5-phospho-alpha-D-ribose 1-diphosphate biosynthesis in Blastococcus saxobsidens DD2

Class: Metabolic intermediate biosynthesis. Proteins placed by automatic annotation (unreviewed entries).

Sub-pathway: 5-phospho-alpha-D-ribose 1-diphosphate from D-ribose 5-phosphate (route I)
Step 1 of 1: ribose-phosphate diphosphokinase (EC 2.7.6.1). Genes: prs (BLASA_0762, H6RRS2)
  D-ribose 5-phosphate + ATP = 5-phospho-alpha-D-ribose 1-diphosphate + AMP + H(+) [RHEA:15609]
